EMBL GEMs Salinicoccus luteus DSM 17002: 4 hydroxyphenylacetate catabolism
Organism: Salinicoccus luteus DSM 17002
5 reactions and 1 gene.
The model file names no subsystems; reactions are grouped by the subsystem or pathway that their identifiers have in BiGG, VMH, KEGG or MetaCyc, so a group may be only a fragment of its pathway.

1. 4 hydroxyphenylacetate 3 monooxygenase FADH2 (4HOXPACMOF), EC 1.14.14.9
   FADH2 + O2 + 4-Hydroxyphenylacetate -> FAD + H2O + 3-4-Dihydroxyphenylacetate  (cytosol)

2. 3 4 dihydroxyphenylacetate 2 3 dioxygenase (DHPDO), EC 1.13.11.15
   O2 + 3-4-Dihydroxyphenylacetate -> H+ + 2-Hydroxy-5-carboxymethylmuconate-Semialdehyde  (cytosol)

3. 4 carboxy 2 hydroxymuconate 6 semialdehyde dehydrogenase (CMCMSAD), EC 1.2.1.60
   H2O + NAD+ + 2-Hydroxy-5-carboxymethylmuconate-Semialdehyde -> 2 H+ + NADH + 5-Carboxymethyl-2-hydroxymuconate  (cytosol)

4. 5 carboxymethyl 2 hydroxymuconate delta isomerase (CMHMI), EC 5.3.3.10
   5-Carboxymethyl-2-hydroxymuconate -> 5-Carboxy-2-oxohept-3-enedioate  (cytosol)

5. 5 carboxy 2 oxohept 3 enedioate decarboxylation (OPTCCL)
   H+ + 5-Carboxy-2-oxohept-3-enedioate -> CO2 + 2-Hydroxyhepta-2-4-dienedioate  (cytosol)
   Genes: WP_031545782.1